# Protein translocation > nucleus > nucleocytoplasmic transport > cargo receptor activities > import karyopherin (IMPA)

Organism: Zoysia japonica ssp. nagirizaki
Source: MapMan bin assignment (PLAZA 5.0)

Genes assigned to this bin (4):
Zjn_sc00024.1.g01140.1.sm.mkhc, Zjn_sc00043.1.g01720.1.sm.mkhc, Zjn_sc00005.1.g08880.1.sm.mkhc, Zjn_sc00016.1.g04020.1.sm.mkhc

Identifier: 23.5.1.2.1
Parent bin: Protein translocation > nucleus > nucleocytoplasmic transport > cargo receptor activities
